Organism: Prochlorococcus marinus MIT 9313, genome GCF_000011485.1 (Cyanobacteriota); 6 of 9 orthologous groups of one pathway present.

- LpxA, Acyl-[acyl carrier protein]--UDP-N-acetylglucosamine O-acyltransferase (COG1043; EC 2.3.1.129): AKG35_RS07525 (WP_011130778.1, 283 aa)
  a (3R)-hydroxyacyl-[ACP] + UDP-N-acetyl-alpha-D-glucosamine = a UDP-3-O-[(3R)-3-hydroxyacyl]-N-acetyl-alpha-D-glucosamine + holo-[ACP]
- LpxC, UDP-3-O-acyl-N-acetylglucosamine deacetylase (COG0774; EC 3.5.1.108): AKG35_RS07535 (WP_011130780.1, 285 aa)
  a UDP-3-O-[(3R)-3-hydroxyacyl]-N-acetyl-alpha-D-glucosamine + H2O = a UDP-3-O-[(3R)-3-hydroxyacyl]-alpha-D-glucosamine + acetate
- LpxD, UDP-3-O-[3-hydroxymyristoyl] glucosamine N-acyltransferase (COG1044; EC 2.3.1.191): AKG35_RS02790 (WP_011129909.1, 347 aa)
  a UDP-3-O-[(3R)-3-hydroxyacyl]-alpha-D-glucosamine + a (3R)-hydroxyacyl-[ACP] = a UDP-2-N,3-O-bis[(3R)-3-hydroxyacyl]-alpha-D-glucosamine + holo-[ACP] + H(+)
- LpxB, Lipid A disaccharide synthetase (COG0763; EC 2.4.1.182): AKG35_RS07520 (WP_011130777.1, 392 aa), AKG35_RS08460 (WP_011130954.1, 433 aa)
  a lipid X + a UDP-2-N,3-O-bis[(3R)-3-hydroxyacyl]-alpha-D-glucosamine = a lipid A disaccharide + UDP + H(+)
- KdsA, 3-deoxy-D-manno-octulosonic acid (KDO) 8-phosphate synthase (COG2877; EC 2.5.1.55): AKG35_RS10260 (WP_011131291.1, 283 aa)
  D-arabinose 5-phosphate + phosphoenolpyruvate + H2O = 3-deoxy-alpha-D-manno-2-octulosonate-8-phosphate + phosphate
- KdsB, CMP-2-keto-3-deoxyoctulosonic acid synthetase (COG1212; EC 2.7.7.38): AKG35_RS10210 (WP_011131280.1, 271 aa)
  3-deoxy-alpha-D-manno-oct-2-ulosonate + CTP = CMP-3-deoxy-beta-D-manno-octulosonate + diphosphate
Not found in this genome: LpxK (COG1663), KdtA (COG1519), LpxP (COG1560)

Pathway or system: Lipid A biosynthesis.
